Organism: Lotus japonicus
Source: PlantRegMap (part 1 of 2)
Method: promoter scan with the factor's binding motif, no further support

Genes with the motif in their promoter (2779):
Lj1g3v3835760, Lj5g3v1497950, Lj0g3v0105129, Lj0g3v0166029, Lj0g3v0060679, Lj0g3v0274089, Lj4g3v2139960, Lj0g3v0046819, Lj0g3v0158809, Lj3g3v0488430, Lj6g3v1065730, Lj3g3v2038860, Lj1g3v1582570, Lj2g3v1986460, Lj6g3v1382310, Lj2g3v2088200, Lj0g3v0035559, Lj1g3v4317500, Lj2g3v0040570, Lj3g3v1953320, Lj0g3v0211929, Lj6g3v0575000, Lj1g3v1091370, Lj3g3v0290260, Lj0g3v0100929,
Lj4g3v0486190, Lj3g3v3513410, Lj0g3v0015189, Lj0g3v0256779, Lj4g3v1072380, Lj0g3v0247519, Lj0g3v0140319, Lj0g3v0124859, Lj0g3v0227039, Lj0g3v0088389, Lj2g3v2659350, Lj6g3v0920630, Lj4g3v0473840, Lj5g3v2298030, Lj1g3v0984140, Lj6g3v1078520, Lj4g3v0770890, Lj1g3v1991570, Lj0g3v0112899, Lj1g3v4154920, Lj2g3v3090610, Lj4g3v0336470, Lj5g3v1014870, Lj3g3v3639650, Lj0g3v0055149,
Lj6g3v1812040, Lj3g3v3541720, Lj1g3v1944020, Lj6g3v0227430, Lj3g3v1010970, Lj1g3v1222430, Lj0g3v0142779, Lj4g3v0280790, Lj6g3v2192220, Lj0g3v0216859, Lj2g3v0392940, Lj0g3v0194659, Lj5g3v1017030, Lj1g3v3023710, Lj0g3v0189539, Lj4g3v1599320, Lj3g3v0966530, Lj3g3v0937680, Lj1g3v1441370, Lj2g3v1266120, Lj0g3v0105699, Lj3g3v3765490, Lj2g3v2002100, Lj0g3v0020399, Lj0g3v0245389,
Lj0g3v0198989, Lj0g3v0230219, Lj0g3v0196099, Lj0g3v0217649, Lj1g3v4141800, Lj0g3v0271769, Lj0g3v0200249, Lj5g3v1073930, Lj1g3v0095090, Lj5g3v1697800, Lj0g3v0208719, Lj1g3v4931580, Lj0g3v0063969, Lj3g3v2658830, Lj2g3v2100890, Lj0g3v0223909, Lj0g3v0138189, Lj6g3v1422200, Lj1g3v4069210, Lj6g3v1313040, Lj1g3v1479310, Lj2g3v1925660, Lj5g3v1200190, Lj2g3v1560830, Lj2g3v2459320,
Lj4g3v0485410, Lj0g3v0286479, Lj1g3v4431070, Lj2g3v0636500, Lj0g3v0060029, Lj6g3v1065860, Lj0g3v0133039, Lj6g3v1369690, Lj2g3v1022490, Lj4g3v2121700, Lj0g3v0017709, Lj0g3v0057809, Lj0g3v0156189, Lj5g3v0706660, Lj4g3v1389190, Lj1g3v4692980, Lj3g3v2441820, Lj0g3v0245399, Lj0g3v0217489, Lj0g3v0141019, Lj1g3v0514180, Lj0g3v0199359, Lj2g3v2672890, Lj4g3v0643720, Lj4g3v0758080,
Lj0g3v0288129, Lj3g3v1642270, Lj6g3v1332000, Lj1g3v2143340, Lj0g3v0143869, Lj0g3v0228879, Lj0g3v0255429, Lj5g3v0659770, Lj0g3v0010709, Lj0g3v0111709, Lj4g3v1199740, Lj4g3v0098330, Lj1g3v2941830, Lj0g3v0055719, Lj0g3v0070759, Lj0g3v0251859, Lj0g3v0048059, Lj0g3v0250329, Lj5g3v2113500, Lj0g3v0088349, Lj0g3v0202529, Lj4g3v1538280, Lj5g3v0539880, Lj1g3v0270560, Lj0g3v0202089,
Lj0g3v0027029, Lj6g3v1693560, Lj0g3v0120219, Lj4g3v2765490, Lj1g3v2627670, Lj3g3v3213270, Lj6g3v0609860, Lj6g3v2017470, Lj3g3v2515230, Lj0g3v0138889, Lj0g3v0065279, Lj1g3v3892350, Lj5g3v1014670, Lj0g3v0202079, Lj0g3v0276949, Lj3g3v0755110, Lj0g3v0148759, Lj1g3v3892370, Lj0g3v0168059, Lj0g3v0275299, Lj4g3v2376250, Lj6g3v1692520, Lj0g3v0223179, Lj3g3v2722480, Lj1g3v1526060,
Lj1g3v4694360, Lj1g3v1222460, Lj4g3v1388630, Lj0g3v0033519, Lj1g3v2994510, Lj0g3v0123259, Lj5g3v2218230, Lj0g3v0175129, Lj4g3v1021110, Lj1g3v1222440, Lj5g3v1903690, Lj0g3v0002449, Lj1g3v3021010, Lj4g3v0644050, Lj0g3v0038139, Lj4g3v2141360, Lj0g3v0280719, Lj0g3v0024019, Lj3g3v1340280, Lj3g3v1953300, Lj1g3v2512640, Lj5g3v0391440, Lj1g3v0465560, Lj3g3v3086030, Lj5g3v0670430,
Lj0g3v0275199, Lj3g3v1820540, Lj0g3v0232469, Lj3g3v2693380, Lj0g3v0143949, Lj0g3v0104139, Lj2g3v0911750, Lj0g3v0278659, Lj0g3v0124669, Lj6g3v0959350, Lj1g3v2822680, Lj2g3v0915050, Lj4g3v0867470, Lj3g3v2400810, Lj0g3v0251879, Lj3g3v2926290, Lj4g3v1259110, Lj6g3v1984420, Lj3g3v0428650, Lj5g3v0615330, Lj1g3v0095320, Lj4g3v3113130, Lj4g3v2023960, Lj1g3v0250080, Lj6g3v1078550,
Lj4g3v0972350, Lj2g3v2902510, Lj2g3v1438470, Lj4g3v1303740, Lj5g3v0998890, Lj6g3v2116830, Lj5g3v0218100, Lj0g3v0184649, Lj1g3v4515990, Lj5g3v1262930, Lj6g3v0857860, Lj0g3v0240879, Lj3g3v2027400, Lj0g3v0124579, Lj0g3v0055209, Lj5g3v1326740, Lj3g3v1953310, Lj0g3v0158209, Lj1g3v2110470, Lj2g3v1034360, Lj0g3v0164159, Lj4g3v1062220, Lj3g3v0160740, Lj4g3v0473290, Lj0g3v0076709,
Lj3g3v1665670, Lj0g3v0026889, Lj1g3v1387060, Lj4g3v0336100, Lj4g3v0654210, Lj4g3v3099560, Lj0g3v0255439, Lj4g3v0462510, Lj0g3v0263109, Lj1g3v1788250, Lj3g3v1788810, Lj4g3v1286150, Lj3g3v1487030, Lj0g3v0220579, Lj1g3v1316880, Lj4g3v2731660, Lj2g3v1201230, Lj4g3v0450270, Lj4g3v0877640, Lj3g3v1113650, Lj0g3v0257659, Lj2g3v1549760, Lj1g3v0465600, Lj2g3v0635400, Lj5g3v2013590,
Lj6g3v1078220, Lj5g3v2133710, Lj0g3v0064469, Lj4g3v3015260, Lj0g3v0063979, Lj6g3v2271020, Lj6g3v2079260, Lj5g3v0875640, Lj3g3v1011140, Lj3g3v1062580, Lj0g3v0026829, Lj1g3v0592070, Lj5g3v0616180, Lj1g3v1788280, Lj0g3v0002609, Lj1g3v4752910, Lj0g3v0258049, Lj2g3v2266420, Lj6g3v0523820, Lj4g3v0151590, Lj1g3v0841600, Lj6g3v1392500, Lj6g3v1187550, Lj1g3v0811870, Lj1g3v4578650,
Lj0g3v0084979, Lj0g3v0157409, Lj0g3v0032929, Lj4g3v1273770, Lj2g3v0227020, Lj3g3v1403950, Lj5g3v2099580, Lj5g3v1548850, Lj5g3v1415260, Lj0g3v0196389, Lj0g3v0015439, Lj5g3v0539680, Lj0g3v0194799, Lj1g3v2126010, Lj3g3v0966010, Lj0g3v0153299, Lj2g3v0766380, Lj0g3v0184059, Lj5g3v1900630, Lj0g3v0227099, Lj1g3v3690190, Lj6g3v0740020, Lj0g3v0180409, Lj0g3v0138479, Lj6g3v1432270,
Lj0g3v0170009, Lj0g3v0000049, Lj3g3v3558200, Lj0g3v0148769, Lj4g3v2336880, Lj2g3v0632670, Lj0g3v0196379, Lj5g3v2045870, Lj0g3v0224529, Lj0g3v0169049, Lj4g3v1983670, Lj1g3v3690010, Lj0g3v0267249, Lj2g3v0040560, Lj4g3v3020570, Lj2g3v0920500, Lj3g3v1981160, Lj0g3v0035549, Lj0g3v0156569, Lj0g3v0252579, Lj2g3v1659300, Lj3g3v2515470, Lj2g3v2878230, Lj0g3v0159019, Lj4g3v0770900,
Lj3g3v3056720, Lj2g3v2878250, Lj1g3v2096040, Lj2g3v0414120, Lj0g3v0103849, Lj0g3v0188149, Lj3g3v3056780, Lj0g3v0048579, Lj2g3v2061260, Lj5g3v0310300, Lj5g3v1360460, Lj0g3v0046979, Lj5g3v2238680, Lj2g3v1022790, Lj1g3v2581100, Lj0g3v0054429, Lj5g3v1208270, Lj4g3v0972340, Lj6g3v0290860, Lj6g3v1952850, Lj0g3v0185829, Lj0g3v0078509, Lj1g3v4287690, Lj2g3v1877710, Lj6g3v1513780,
Lj5g3v1207950, Lj1g3v4579160, Lj0g3v0161039, Lj5g3v0614410, Lj1g3v2994490, Lj0g3v0151929, Lj4g3v1083820, Lj0g3v0020249, Lj6g3v1491470, Lj3g3v3475640, Lj0g3v0175949, Lj3g3v3701220, Lj0g3v0105109, Lj0g3v0256799, Lj1g3v2942010, Lj0g3v0144809, Lj0g3v0174029, Lj0g3v0243879, Lj1g3v2035240, Lj4g3v1634180, Lj0g3v0134119, Lj0g3v0097129, Lj0g3v0206939, Lj0g3v0038129, Lj0g3v0178819,
Lj0g3v0205389, Lj0g3v0043609, Lj1g3v1486310, Lj0g3v0209659, Lj0g3v0252219, Lj6g3v1948630, Lj1g3v1786290, Lj4g3v1199760, Lj0g3v0026869, Lj0g3v0261359, Lj3g3v1993760, Lj6g3v1093670, Lj0g3v0247389, Lj5g3v2099660, Lj3g3v1015470, Lj4g3v2628770, Lj2g3v0632200, Lj0g3v0263999, Lj4g3v2717140, Lj0g3v0144899, Lj4g3v0684190, Lj0g3v0155229, Lj6g3v0778630, Lj4g3v1880400, Lj0g3v0230419,
Lj3g3v0963170, Lj1g3v5062670, Lj0g3v0128079, Lj0g3v0043699, Lj1g3v2294850, Lj2g3v0533640, Lj5g3v1483540, Lj3g3v0966720, Lj0g3v0248779, Lj0g3v0145309, Lj5g3v1015080, Lj0g3v0141479, Lj1g3v0874260, Lj3g3v2807890, Lj0g3v0284359, Lj0g3v0024049, Lj5g3v1700490, Lj0g3v0279199, Lj1g3v2809240, Lj1g3v0415180, Lj1g3v2941990, Lj4g3v0189770, Lj0g3v0195139, Lj1g3v0450200, Lj1g3v4446820,
Lj0g3v0193229, Lj1g3v0683930, Lj0g3v0110959, Lj4g3v0668240, Lj0g3v0032659, Lj0g3v0226059, Lj1g3v2253670, Lj0g3v0198269, Lj0g3v0072969, Lj0g3v0005319, Lj1g3v0129580, Lj0g3v0078579, Lj1g3v2068780, Lj1g3v4804120, Lj0g3v0081809, Lj0g3v0019469, Lj2g3v0604400, Lj3g3v1931860, Lj4g3v2290270, Lj5g3v0296100, Lj2g3v0632680, Lj0g3v0136029, Lj0g3v0104719, Lj2g3v0571640, Lj6g3v0405290,
Lj2g3v2758910, Lj3g3v2576900, Lj5g3v0108480, Lj4g3v0587820, Lj0g3v0260559, Lj0g3v0042439, Lj6g3v0000080, Lj3g3v1011110, Lj0g3v0071089, Lj4g3v2716990, Lj3g3v2577180, Lj3g3v0755120, Lj3g3v1907670, Lj1g3v4328810, Lj0g3v0014469, Lj4g3v0879050, Lj5g3v0856890, Lj1g3v3835790, Lj1g3v0738020, Lj0g3v0143259, Lj0g3v0011449, Lj6g3v1078530, Lj0g3v0076699, Lj2g3v0693510, Lj0g3v0054629,
Lj4g3v2315760, Lj0g3v0189559, Lj0g3v0133559, Lj0g3v0155999, Lj5g3v1131780, Lj2g3v1659330, Lj4g3v0654670, Lj5g3v2288680, Lj5g3v1494680, Lj1g3v3385860, Lj6g3v2169710, Lj4g3v2788160, Lj0g3v0266159, Lj6g3v1786710, Lj3g3v0290320, Lj4g3v0462640, Lj3g3v3336170, Lj0g3v0142199, Lj5g3v0998690, Lj0g3v0156739, Lj1g3v0605000, Lj0g3v0267079, Lj0g3v0049429, Lj1g3v2925250, Lj2g3v1575370,
Lj3g3v0309020, Lj2g3v0636360, Lj5g3v1073680, Lj4g3v1108210, Lj4g3v2364180, Lj0g3v0079999, Lj1g3v0292630, Lj6g3v0574990, Lj6g3v1077980, Lj1g3v4579170, Lj0g3v0235099, Lj1g3v0465610, Lj1g3v0246790, Lj1g3v4420040, Lj4g3v1561710, Lj3g3v1528120, Lj4g3v0654360, Lj0g3v0034339, Lj0g3v0134819, Lj0g3v0019319, Lj0g3v0223159, Lj0g3v0157379, Lj0g3v0194189, Lj0g3v0006559, Lj1g3v1147450,
Lj0g3v0285449, Lj0g3v0023469, Lj1g3v1182020, Lj5g3v2298040, Lj0g3v0020099, Lj0g3v0085609, Lj4g3v2468320, Lj3g3v3765520, Lj0g3v0058029, Lj3g3v3016620, Lj0g3v0124529, Lj0g3v0049849, Lj0g3v0206599, Lj0g3v0035829, Lj4g3v0484910, Lj1g3v4159140, Lj0g3v0148169, Lj1g3v2512630, Lj0g3v0189379, Lj0g3v0274579, Lj0g3v0059309, Lj2g3v2002810, Lj2g3v0661380, Lj1g3v4753460, Lj0g3v0143609,
Lj0g3v0226919, Lj1g3v2626070, Lj0g3v0267069, Lj1g3v4615510, Lj1g3v5062470, Lj6g3v0521680, Lj2g3v2672880, Lj1g3v3891820, Lj0g3v0004089, Lj0g3v0094339, Lj0g3v0263559, Lj0g3v0141029, Lj1g3v2921630, Lj1g3v1785980, Lj5g3v1497960, Lj4g3v2963570, Lj0g3v0124059, Lj3g3v1036610, Lj0g3v0038209, Lj0g3v0008799, Lj1g3v3329340, Lj3g3v0966320, Lj1g3v4484140, Lj3g3v1770840, Lj1g3v1316870,
Lj4g3v1217140, Lj5g3v2045880, Lj0g3v0263709, Lj3g3v0966280, Lj0g3v0039109, Lj0g3v0141119, Lj0g3v0148619, Lj0g3v0181679, Lj3g3v3236720, Lj5g3v0615650, Lj2g3v1058020, Lj0g3v0207729, Lj3g3v1339080, Lj0g3v0112919, Lj1g3v4865390, Lj2g3v1366100, Lj1g3v3329630, Lj3g3v0934460, Lj0g3v0002509, Lj1g3v3358840, Lj4g3v0877630, Lj2g3v1242280, Lj3g3v2693420, Lj0g3v0180139, Lj5g3v0108660,
Lj1g3v3834290, Lj5g3v0975950, Lj3g3v3236730, Lj0g3v0103609, Lj4g3v1330360, Lj0g3v0269619, Lj1g3v1441400, Lj3g3v0730260, Lj1g3v3642110, Lj6g3v1313050, Lj4g3v0451190, Lj3g3v0718290, Lj0g3v0022919, Lj5g3v0469140, Lj3g3v1716760, Lj0g3v0059409, Lj2g3v3372960, Lj0g3v0102099, Lj0g3v0255449, Lj4g3v1599310, Lj5g3v2045810, Lj0g3v0126499, Lj6g3v1692830, Lj0g3v0250639, Lj3g3v3363520,
Lj1g3v1316990, Lj3g3v2902980, Lj0g3v0097579, Lj0g3v0195759, Lj0g3v0070869, Lj5g3v1015140, Lj2g3v1012780, Lj4g3v2628760, Lj5g3v2045030, Lj2g3v2828830, Lj0g3v0003419, Lj6g3v1065920, Lj1g3v4450500, Lj4g3v1330800, Lj3g3v0428690, Lj0g3v0132019, Lj4g3v0654190, Lj4g3v1154350, Lj6g3v1753150, Lj0g3v0118379, Lj5g3v0963210, Lj0g3v0098089, Lj6g3v1382230, Lj1g3v4729130, Lj0g3v0153669,
Lj4g3v0816850, Lj4g3v0879210, Lj6g3v1493510, Lj4g3v2023950, Lj3g3v2742970, Lj5g3v0975770, Lj0g3v0100919, Lj0g3v0192639, Lj5g3v2297860, Lj6g3v0670000, Lj2g3v3089600, Lj0g3v0081439, Lj1g3v0095020, Lj3g3v0429020, Lj0g3v0034529, Lj6g3v1966420, Lj3g3v1592720, Lj0g3v0158349, Lj4g3v2253490, Lj6g3v1187540, Lj3g3v2887120, Lj0g3v0204619, Lj0g3v0242049, Lj2g3v1705480, Lj0g3v0070219,
Lj6g3v1093420, Lj2g3v3362940, Lj0g3v0266769, Lj1g3v0415770, Lj0g3v0250659, Lj2g3v1734610, Lj0g3v0272039, Lj5g3v0670590, Lj4g3v2692350, Lj2g3v2087990, Lj6g3v1053490, Lj3g3v1933090, Lj5g3v0615460, Lj4g3v1881970, Lj0g3v0188739, Lj1g3v0268620, Lj1g3v4919990, Lj0g3v0251209, Lj2g3v2997220, Lj0g3v0043529, Lj0g3v0179889, Lj1g3v0465590, Lj4g3v0599880, Lj0g3v0189469, Lj1g3v0415030,
Lj0g3v0014489, Lj0g3v0175879, Lj0g3v0007139, Lj2g3v0604390, Lj0g3v0156279, Lj0g3v0238059, Lj3g3v2063820, Lj5g3v1014640, Lj0g3v0176039, Lj0g3v0014149, Lj0g3v0178949, Lj4g3v2704750, Lj6g3v1709480, Lj0g3v0122649, Lj6g3v0857850, Lj0g3v0037939, Lj0g3v0219819, Lj1g3v4763940, Lj4g3v0630920, Lj2g3v2540760, Lj0g3v0114349, Lj0g3v0048979, Lj5g3v1538660, Lj4g3v2313590, Lj0g3v0254549,
Lj6g3v0180310, Lj3g3v0824670, Lj0g3v0034919, Lj2g3v1728820, Lj2g3v1196710, Lj0g3v0115449, Lj2g3v0911990, Lj0g3v0250389, Lj0g3v0139119, Lj1g3v3847400, Lj3g3v0938180, Lj1g3v4528480, Lj3g3v0460910, Lj2g3v0933930, Lj6g3v1887940, Lj5g3v2292630, Lj2g3v0795770, Lj6g3v1443350, Lj0g3v0137449, Lj1g3v1318270, Lj1g3v1815330, Lj5g3v2029530, Lj4g3v1635300, Lj0g3v0242799, Lj0g3v0155159,
Lj0g3v0231159, Lj6g3v2006430, Lj6g3v1211460, Lj6g3v1916010, Lj0g3v0094239, Lj1g3v0651930, Lj1g3v3647620, Lj1g3v0415800, Lj1g3v4790640, Lj0g3v0060699, Lj0g3v0115099, Lj2g3v3341850, Lj0g3v0016519, Lj1g3v0415790, Lj1g3v3244630, Lj1g3v0261830, Lj1g3v1182240, Lj5g3v2045020, Lj3g3v2909740, Lj0g3v0092069, Lj4g3v2951190, Lj2g3v3339320, Lj1g3v2153460, Lj0g3v0173319, Lj1g3v0037740,
Lj1g3v4482330, Lj4g3v1037740, Lj3g3v3189690, Lj2g3v1575340, Lj4g3v1259270, Lj1g3v1991530, Lj5g3v0868370, Lj1g3v2096160, Lj2g3v0798850, Lj3g3v0424120, Lj0g3v0055139, Lj0g3v0259869, Lj6g3v1415950, Lj6g3v0204720, Lj3g3v3654520, Lj4g3v1746250, Lj5g3v0706470, Lj5g3v1849450, Lj5g3v2029440, Lj0g3v0139929, Lj0g3v0010879, Lj0g3v0177369, Lj0g3v0265599, Lj1g3v0318410, Lj6g3v2130150,
Lj4g3v1685390, Lj5g3v2297760, Lj0g3v0124189, Lj1g3v0488890, Lj3g3v0824660, Lj2g3v3107370, Lj3g3v1101660, Lj2g3v1816240, Lj3g3v2453350, Lj0g3v0189249, Lj6g3v1175120, Lj0g3v0094089, Lj0g3v0230499, Lj0g3v0145479, Lj3g3v0797560, Lj1g3v4107020, Lj1g3v0410060, Lj4g3v1772630, Lj3g3v2186970, Lj6g3v0326390, Lj4g3v1329880, Lj4g3v1289550, Lj0g3v0239889, Lj1g3v0268500, Lj2g3v0104920,
Lj0g3v0086159, Lj0g3v0153309, Lj1g3v2315270, Lj1g3v1183530, Lj1g3v3268840, Lj0g3v0177279, Lj2g3v1203390, Lj2g3v3164060, Lj5g3v2298010, Lj2g3v2659330, Lj4g3v2175060, Lj6g3v1653290, Lj0g3v0104799, Lj0g3v0066669, Lj1g3v0426430, Lj3g3v0424100, Lj0g3v0060589, Lj2g3v0621180, Lj0g3v0014209, Lj6g3v0802250, Lj2g3v2365770, Lj1g3v0318030, Lj3g3v2442090, Lj0g3v0261749, Lj0g3v0152039,
Lj6g3v2274350, Lj3g3v2085910, Lj1g3v3441340, Lj0g3v0139779, Lj0g3v0157489, Lj3g3v0289960, Lj4g3v2191480, Lj1g3v2580860, Lj2g3v1575390, Lj1g3v2492530, Lj2g3v2351550, Lj1g3v4931650, Lj2g3v0604210, Lj3g3v2315240, Lj0g3v0208489, Lj0g3v0023209, Lj0g3v0178369, Lj1g3v1486180, Lj2g3v2903550, Lj1g3v2809380, Lj0g3v0236439, Lj0g3v0124639, Lj0g3v0230329, Lj0g3v0270879, Lj6g3v0754260,
Lj0g3v0021889, Lj4g3v1037680, Lj2g3v1468000, Lj0g3v0062779, Lj1g3v2942040, Lj4g3v1440810, Lj1g3v0415040, Lj4g3v0633480, Lj1g3v0525440, Lj0g3v0210589, Lj0g3v0182059, Lj0g3v0070239, Lj4g3v2016190, Lj0g3v0146589, Lj0g3v0067899, Lj2g3v0621170, Lj0g3v0137059, Lj0g3v0132849, Lj2g3v0876700, Lj4g3v0484640, Lj0g3v0065829, Lj1g3v0548010, Lj0g3v0278429, Lj0g3v0008559, Lj3g3v0428980,
Lj5g3v1853440, Lj1g3v0094970, Lj2g3v1728800, Lj3g3v0423770, Lj1g3v0604800, Lj0g3v0063989, Lj1g3v1785690, Lj1g3v4012840, Lj1g3v4668060, Lj1g3v4484110, Lj3g3v2062670, Lj5g3v1015020, Lj4g3v0783210, Lj1g3v2267290, Lj2g3v0855210, Lj5g3v1117170, Lj5g3v1176780, Lj0g3v0168699, Lj0g3v0105119, Lj0g3v0063069, Lj0g3v0151649, Lj2g3v0621190, Lj6g3v0927250, Lj5g3v1949770, Lj1g3v5062490,
Lj0g3v0013799, Lj1g3v1991560, Lj0g3v0178289, Lj0g3v0018929, Lj0g3v0114709, Lj3g3v0755210, Lj0g3v0165729, Lj0g3v0186609, Lj0g3v0010219, Lj2g3v0091170, Lj0g3v0261349, Lj1g3v4830470, Lj0g3v0142509, Lj1g3v3902490, Lj4g3v1604480, Lj3g3v0549670, Lj2g3v1349510, Lj0g3v0194449, Lj2g3v1068790, Lj0g3v0032359, Lj1g3v2938520, Lj0g3v0197489, Lj0g3v0036119, Lj0g3v0265259, Lj6g3v0777240,
Lj0g3v0041189, Lj5g3v2029680, Lj3g3v1475640, Lj2g3v2572330, Lj3g3v0948900, Lj0g3v0037069, Lj4g3v2023930, Lj4g3v2827940, Lj1g3v2546270, Lj0g3v0236379, Lj0g3v0066129, Lj0g3v0014239, Lj4g3v2016180, Lj0g3v0152169, Lj0g3v0109849, Lj4g3v0630940, Lj1g3v2942020, Lj0g3v0138849, Lj3g3v0755050, Lj0g3v0160779, Lj0g3v0251339, Lj0g3v0094869, Lj5g3v1849440, Lj2g3v1252760, Lj0g3v0198179,
Lj0g3v0008279, Lj6g3v1432250, Lj0g3v0132949, Lj0g3v0267259, Lj5g3v0615730, Lj2g3v3341860, Lj0g3v0271319, Lj0g3v0113509, Lj5g3v0255530, Lj3g3v0668940, Lj0g3v0265929, Lj0g3v0153249, Lj0g3v0043039, Lj1g3v0112900, Lj0g3v0003499, Lj0g3v0230629, Lj0g3v0010969, Lj4g3v1333360, Lj0g3v0266279, Lj0g3v0244739, Lj3g3v2441710, Lj0g3v0258029, Lj0g3v0054489, Lj1g3v2268330, Lj0g3v0138519,
Lj0g3v0267039, Lj1g3v1813270, Lj3g3v2987120, Lj1g3v1300620, Lj1g3v4806320, Lj0g3v0013689, Lj2g3v1252540, Lj0g3v0034719, Lj3g3v0825040, Lj0g3v0126089, Lj6g3v1693590, Lj6g3v2066940, Lj0g3v0004449, Lj6g3v1825270, Lj2g3v1644350, Lj4g3v2215150, Lj1g3v3975680, Lj6g3v0484060, Lj4g3v2917670, Lj3g3v2887130, Lj4g3v0758110, Lj5g3v1412690, Lj1g3v4752990, Lj0g3v0033769, Lj6g3v2006970,
Lj0g3v0165759, Lj2g3v1522960, Lj3g3v3640260, Lj0g3v0120379, Lj6g3v0819100, Lj4g3v2604680, Lj4g3v1303730, Lj0g3v0059279, Lj4g3v1335360, Lj2g3v0523270, Lj1g3v0095070, Lj0g3v0192419, Lj3g3v1652390, Lj1g3v1720090, Lj0g3v0266749, Lj6g3v1089090, Lj1g3v1548920, Lj0g3v0188129, Lj0g3v0010089, Lj1g3v0295880, Lj2g3v1549730, Lj1g3v3834350, Lj4g3v0668150, Lj0g3v0064509, Lj0g3v0061619,
Lj0g3v0037289, Lj5g3v2297870, Lj0g3v0019309, Lj0g3v0164809, Lj5g3v1170980, Lj6g3v0521690, Lj0g3v0194719, Lj1g3v1527560, Lj3g3v0966520, Lj4g3v0340640, Lj5g3v0641490, Lj0g3v0150309, Lj2g3v2351530, Lj1g3v0395750, Lj0g3v0019099, Lj2g3v0742090, Lj4g3v0119580, Lj0g3v0202599, Lj2g3v0571430, Lj3g3v2970750, Lj0g3v0275449, Lj0g3v0184479, Lj5g3v0526590, Lj6g3v0469660, Lj3g3v3752180,
Lj0g3v0222669, Lj4g3v0332620, Lj0g3v0196539, Lj0g3v0267089, Lj2g3v1203380, Lj2g3v2647240, Lj5g3v0975630, Lj3g3v2693410, Lj0g3v0245639, Lj2g3v1168840, Lj1g3v2822670, Lj2g3v3019680, Lj0g3v0263809, Lj0g3v0059319, Lj4g3v2121690, Lj3g3v0463480, Lj0g3v0023349, Lj6g3v0607220, Lj0g3v0024059, Lj4g3v0450650, Lj4g3v0633460, Lj0g3v0090979, Lj2g3v2124890, Lj4g3v0189840, Lj1g3v4831750,
Lj4g3v2080400, Lj1g3v0426460, Lj6g3v2258890, Lj5g3v1207870, Lj0g3v0036499, Lj0g3v0122799, Lj2g3v2183140, Lj0g3v0169919, Lj3g3v0424070, Lj0g3v0169269, Lj4g3v0654450, Lj0g3v0281249, Lj4g3v0758100, Lj0g3v0221229, Lj4g3v0630870, Lj3g3v2873630, Lj1g3v3218000, Lj1g3v0898900, Lj0g3v0221129, Lj0g3v0126309, Lj5g3v0963220, Lj3g3v0139540, Lj4g3v2325780, Lj5g3v1949500, Lj0g3v0056309,
Lj0g3v0227049, Lj0g3v0016529, Lj1g3v0948780, Lj0g3v0012709, Lj1g3v2623730, Lj6g3v1812050, Lj0g3v0229479, Lj0g3v0186519, Lj3g3v1377990, Lj5g3v1015500, Lj0g3v0192389, Lj0g3v0188039, Lj4g3v0987810, Lj1g3v2140890, Lj1g3v3458790, Lj6g3v0647490, Lj0g3v0272959, Lj0g3v0280659, Lj0g3v0153189, Lj3g3v1113640, Lj3g3v3475630, Lj0g3v0236599, Lj0g3v0023559, Lj1g3v0465570, Lj1g3v1686660,
Lj1g3v3458780, Lj0g3v0039809, Lj1g3v5034720, Lj4g3v2172510, Lj3g3v0381740, Lj4g3v0998930, Lj0g3v0286959, Lj1g3v2626220, Lj3g3v3386730, Lj5g3v2099630, Lj0g3v0102319, Lj4g3v0668280, Lj4g3v2172540, Lj1g3v0448980, Lj2g3v0167110, Lj0g3v0255209, Lj1g3v1686640, Lj0g3v0223069, Lj0g3v0267139, Lj0g3v0234259, Lj0g3v0200319, Lj2g3v2612000, Lj3g3v3638970, Lj4g3v0575430, Lj6g3v1915620,
Lj1g3v3834300, Lj2g3v2002350, Lj0g3v0004459, Lj2g3v0915110, Lj3g3v3338230, Lj5g3v0713360, Lj0g3v0064949, Lj2g3v3338890, Lj4g3v2120590, Lj0g3v0048289, Lj3g3v1770850, Lj2g3v2794460, Lj1g3v1560100, Lj5g3v2262800, Lj1g3v3385890, Lj0g3v0236489, Lj1g3v0593580, Lj1g3v0662080, Lj4g3v1261370, Lj0g3v0043989, Lj0g3v0177269, Lj2g3v2902420, Lj1g3v0415810, Lj0g3v0097289, Lj6g3v1414790,
Lj2g3v1438410, Lj3g3v0824780, Lj3g3v0427280, Lj0g3v0244449, Lj5g3v1598500, Lj0g3v0123699, Lj0g3v0184999, Lj2g3v0742070, Lj0g3v0117059, Lj3g3v2060610, Lj2g3v0227180, Lj0g3v0231629, Lj4g3v2226730, Lj0g3v0172189, Lj2g3v2002490, Lj0g3v0081269, Lj5g3v1208370, Lj2g3v1155240, Lj1g3v4955520, Lj4g3v0281130, Lj4g3v0586760, Lj1g3v5035030, Lj5g3v1003580, Lj1g3v3835820, Lj0g3v0109549,
Lj0g3v0163949, Lj0g3v0169389, Lj0g3v0109839, Lj2g3v1659270, Lj1g3v4931460, Lj6g3v1432260, Lj0g3v0065779, Lj1g3v4931450, Lj1g3v0411390, Lj4g3v0473350, Lj0g3v0177089, Lj0g3v0218679, Lj2g3v0437640, Lj6g3v0434000, Lj4g3v0484660, Lj6g3v1752860, Lj6g3v1915640, Lj4g3v2400650, Lj1g3v3089440, Lj6g3v0927620, Lj4g3v2717130, Lj6g3v0738960, Lj0g3v0127679, Lj0g3v0205649, Lj3g3v1517410,
Lj0g3v0203759, Lj2g3v1172620, Lj0g3v0002169, Lj0g3v0242449, Lj1g3v1079310, Lj0g3v0050099, Lj0g3v0213369, Lj1g3v2838070, Lj0g3v0267189, Lj0g3v0250279, Lj0g3v0143529, Lj3g3v2043280, Lj0g3v0195279, Lj1g3v3218140, Lj2g3v0044820, Lj3g3v3056690, Lj1g3v0579430, Lj0g3v0155399, Lj5g3v0868240, Lj1g3v4485320, Lj5g3v1117190, Lj3g3v2888570, Lj4g3v0096280, Lj4g3v2139200, Lj2g3v2088290,
Lj0g3v0079429, Lj3g3v1379440, Lj5g3v1275060, Lj0g3v0272069, Lj5g3v1498310, Lj3g3v0549590, Lj0g3v0189529, Lj0g3v0272359, Lj1g3v2253660, Lj5g3v0921070, Lj1g3v2582320, Lj2g3v0632660, Lj5g3v0081950, Lj3g3v1407490, Lj2g3v1645520, Lj1g3v1582560, Lj4g3v0189850, Lj6g3v1752950, Lj1g3v2312950, Lj0g3v0005809, Lj0g3v0152279, Lj3g3v1011150, Lj6g3v0647530, Lj4g3v0879120, Lj0g3v0137469,
Lj3g3v2085920, Lj0g3v0159069, Lj0g3v0202389, Lj1g3v4725840, Lj0g3v0157829, Lj4g3v0484900, Lj1g3v0264360, Lj3g3v0743570, Lj6g3v1078540, Lj2g3v0226950, Lj2g3v0391930, Lj2g3v3339190, Lj1g3v4765010, Lj5g3v1496720, Lj0g3v0124499, Lj1g3v2584580, Lj4g3v2093710, Lj5g3v1415270, Lj1g3v3642120, Lj0g3v0166039, Lj1g3v1362050, Lj6g3v0609530, Lj0g3v0000329, Lj0g3v0199219, Lj0g3v0124539,
Lj4g3v2140290, Lj0g3v0041139, Lj1g3v4103620, Lj6g3v0086460, Lj0g3v0253859, Lj2g3v1337630, Lj0g3v0097059, Lj0g3v0231829, Lj2g3v1252810, Lj0g3v0129769, Lj0g3v0281709, Lj0g3v0076679, Lj4g3v0462420, Lj0g3v0035349, Lj1g3v2611560, Lj5g3v1326730, Lj6g3v1812180, Lj0g3v0235359, Lj0g3v0150589, Lj5g3v1004390, Lj2g3v0704970, Lj4g3v2265230, Lj5g3v1208030, Lj1g3v4578670, Lj0g3v0197469,
Lj2g3v0462760, Lj0g3v0264439, Lj4g3v0575240, Lj0g3v0283879, Lj2g3v1034670, Ljmitog3v0000280, Lj5g3v2238670, Lj1g3v0969930, Lj4g3v2628820, Lj6g3v1752870, Lj6g3v1898110, Lj0g3v0124739, Lj0g3v0089099, Lj0g3v0106289, Lj5g3v0404900, Lj0g3v0091859, Lj0g3v0174049, Lj0g3v0047999, Lj4g3v0450150, Lj4g3v0462680, Lj2g3v1986450, Lj0g3v0090969, Lj4g3v2693610, Lj0g3v0032939, Lj3g3v2995650

Regulon: Lj0g3v0185399 targets
